Organism: Prunella fulvescens. Proteins placed by automatic annotation (unreviewed entries).

Other members. Genes: Gda (PRUFUL_R12412, A0A7L2ZD21)

Pathway: guanine degradation (purine metabolism) in Prunella fulvescens.
